Carbohydrate-active enzymes of one genome, by CAZy family (locus or protein name [GenBank protein]).
Glycoside Hydrolases (GH) in 53 proteins; GlycosylTransferases (GT) in 46 proteins; Carbohydrate Esterases (CE) in 3 proteins; Carbohydrate-Binding Modules (CBM) in 11 proteins

GH1
  HFS03_05830 [QQI55293.1]
  HFS03_09615 (BglA) [QQI56004.1]
GH2
  HFS03_09190 (UidA) [QQI55922.1]
GH3
  HFS03_13615 (BglX) [QQI56745.1]
  HFS03_18965 (NagZ) [QQI57719.1]
GH4
  HFS03_18105 [QQI57569.1]
  HFS03_03390 (MelA) [QQI54865.1]
GH8
  HFS03_06645 (BcsZ) [QQI55443.1]
GH13
  HFS03_16840 (TreY) [QQI57328.1]
  HFS03_14680 (AmyA) [QQI56935.1]
  HFS03_02665 (TreC) [QQI54735.1]
  HFS03_06420 [QQI55401.1]
GH18+CBM5
  HFS03_01890 [QQI54598.1]
GH19
  HFS03_11490 [QQI56348.1]
  HFS03_18695 [QQI57671.1]
  HFS03_15140 (fragment) [QQI57022.1]
GH19+CBM73
  HFS03_00780 [QQI54388.1]
GH23
  HFS03_10470 (IagB) [QQI56166.1]
  HFS03_11700 (MltF) [QQI56390.1]
  HFS03_09310 (MltC) [QQI55944.1]
  HFS03_19695 [QQI57857.1]
  HFS03_15515 (EmtA) [QQI57088.1]
  HFS03_02070 (SltY) [QQI54632.1]
GH23+CBM50+CBM50
  HFS03_00645 (MltD) [QQI54367.1]
GH24
  HFS03_19790 [QQI57873.1]
  HFS03_22075 [QQI58468.1]
  HFS03_06705 (fragment) [QQI55454.1]
GH31
  HFS03_05955 (YicI) [QQI55313.1]
  HFS03_04640 [QQI55085.1]
  HFS03_01770 [QQI54574.1]
GH33
  HFS03_18430 [QQI57626.1]
GH37
  HFS03_15530 [QQI58410.1]
  HFS03_06715 (TreF) [QQI55456.1]
GH43
  HFS03_01210 [QQI54471.1]
GH73
  HFS03_19130 (FlgJ) [QQI57751.1]
  HFS03_06425 [QQI55402.1]
GH77
  HFS03_07110 (MalQ) [QQI55530.1]
GH102
  HFS03_09920 (MltA) [QQI56060.1]
GH103
  HFS03_10700 (MltB) [QQI56212.1]
GH105
  HFS03_14935 [QQI56981.1]
GH108
  HFS03_01900 [QQI54599.1]
  HFS03_18495 [QQI57635.1]
GH127
  HFS03_06345 [QQI55387.1]
GH186
  HFS03_19290 (MdoG) [QQI57782.1]
  HFS03_16505 [QQI57266.1]
GHnc
  HFS03_23940 [QQI58801.1]
  HFS03_23775 [QQI58743.1]
  HFS03_05685 [QQI55266.1]
  HFS03_19015 (YceG) [QQI57729.1]
GT1
  HFS03_10985 (IroB) [QQI56262.1]
GT2
  HFS03_19285 (MdoH) [QQI57781.1]
  HFS03_13875 (WcaA) [QQI56794.1]
  HFS03_21185 [QQI58126.1]
  HFS03_21205 [QQI58130.1]
  HFS03_13035 (ArnC) [QQI56636.1]
  HFS03_13895 (WcaE) [QQI56798.1]
  HFS03_06635 (BcsA) [QQI55441.1]
  HFS03_14035 (RfbN) [QQI56825.1]
  HFS03_14015 (RfbV) [QQI56822.1]
  HFS03_21960 [QQI58263.1]
  HFS03_06215 [QQI55361.1]
GT4
  HFS03_21200 [QQI58129.1]
  HFS03_06155 (WaaB) [QQI58350.1]
  HFS03_06140 [QQI55347.1]
  HFS03_06180 [QQI55354.1]
  HFS03_13920 (WcaI) [QQI56803.1]
  HFS03_13885 (WcaC) [QQI56796.1]
  HFS03_14030 [QQI56824.1]
  HFS03_13950 (WcaL) [QQI56809.1]
GT5
  HFS03_07050 (GlgA) [QQI55519.1]
GT8
  HFS03_06165 (RfaJ) [QQI55351.1]
  HFS03_06160 (WaaO) [QQI55350.1]
GT9
  HFS03_06135 (RfaQ) [QQI55346.1]
  HFS03_06190 (RfaC) [QQI55356.1]
  HFS03_06195 (RfaF) [QQI55357.1]
GT19
  HFS03_00800 (LpxB) [QQI54392.1]
GT20
  HFS03_14850 (OtsA) [QQI56965.1]
GT26
  HFS03_05055 (RffM) [QQI55154.1]
GT28
  HFS03_01310 (MurG) [QQI54491.1]
GT30
  HFS03_06130 (WaaA) [QQI55345.1]
GT35
  HFS03_07105 (MalP) [QQI55529.1]
  HFS03_07055 (GlgP) [QQI55520.1]
GT51
  HFS03_08045 (MtgA) [QQI55707.1]
  HFS03_07210 (MrcA) [QQI55550.1]
  HFS03_00965 (MrcB) [QQI54424.1]
  HFS03_11875 (PbpC) [QQI56425.1]
GT52
  HFS03_06150 [QQI55349.1]
GT56
  HFS03_05065 [QQI55156.1]
GT73
  HFS03_06175 (WaaZ) [QQI55353.1]
GT83
  HFS03_13020 (ArnT) [QQI56633.1]
GT119
  HFS03_01315 (FtsW) [QQI54492.1]
  HFS03_21580 (MrdB) [QQI58195.1]
GT120
  HFS03_05060 (WzyE) [QQI55155.1]
GT121
  HFS03_06185 (RfaL) [QQI55355.1]
GTnc
  HFS03_21180 [QQI58125.1]
CE8
  HFS03_20915 [QQI58082.1]
CE9
  HFS03_21395 (NagA) [QQI58166.1]
CE11
  HFS03_01280 (LpxC) [QQI54485.1]
CBM48+GH13
  HFS03_16835 (TreZ) [QQI57327.1]
  HFS03_07035 (GlgB) [QQI55516.1]
  HFS03_07040 (GlgX) [QQI55517.1]
  HFS03_16845 (GlgX) [QQI57329.1]
CBM50
  HFS03_15040 (MepM) [QQI57002.1]
  HFS03_09680 [QQI56017.1]
  HFS03_10885 (LysM) [QQI56242.1]
  HFS03_10240 (NlpD) [QQI56123.1]

Name of this entry: Salmonella enterica subsp. enterica serovar Bredeney CVM 24358.